Organism: Homo sapiens
Evidence: text mining, prediction, high-throughput screens or automatic expansion of pathway diagrams; not curated as such by hand

Text-mined or predicted regulation:
Transcription factors without a cited paper, each regulates transcription of [this gene product]: CTCF, FOXA1, GATA3 [PAZAR, DoRothEA confidence D]

Target: CCDC160
Identifier: A6NGH7
Protein name: Coiled-coil domain-containing protein 160